LPS lipid A biosynthesis in Leuconostoc carnosum JB16

Class: Bacterial outer membrane biogenesis. Proteins placed by automatic annotation (unreviewed entries).

Member: UDP-N-acetylglucosamine diphosphorylase (EC 2.7.7.23); glucosamine-1-phosphate N-acetyltransferase (EC 2.3.1.157). Genes: glmU (C270_01910, K0D621)
  N-acetyl-alpha-D-glucosamine 1-phosphate + UTP + H(+) = UDP-N-acetyl-alpha-D-glucosamine + diphosphate [RHEA:13509]
  alpha-D-glucosamine 1-phosphate + acetyl-CoA = N-acetyl-alpha-D-glucosamine 1-phosphate + CoA + H(+) [RHEA:13725]
